Organism: Oryza alta
Source: MapMan bin assignment (PLAZA 5.0)

Genes assigned to this bin (2):
- GWHGAZTO017948
- GWHGAZTO069565

MapMan bin: DNA damage response > homologous recombination repair (HR) > Smc5-Smc6 complex > NSE5-NSE6 subcomplex > component NSE6/SNI1
Identifier: 14.3.6.3.2
Parent bin: DNA damage response > homologous recombination repair (HR) > Smc5-Smc6 complex > NSE5-NSE6 subcomplex
